One subsystem of EMBL GEMs Microlunatus soli DSM 21800, a genome-scale metabolic model of Microlunatus soli DSM 21800: 5 reactions and 4 genes.
The model file names no subsystems; reactions are grouped by the subsystem or pathway that their identifiers have in BiGG, VMH, KEGG or MetaCyc, so a group may be only a fragment of its pathway.

1. FMNH2 dependent monooxygenase
   Reduced FMN + O2 + Taurine => Aminoacetaldehyde + FMN + H+ + H2O + Sulfite  (cytosol)
   Genes: WP_091519926.1

2. Aminoacetaldehyde oxidation
   Aminoacetaldehyde + H2O + Nicotinamide adenine dinucleotide => Glycine + 2 H+ + Nicotinamide adenine dinucleotide - reduced  (cytosol)
   Genes: WP_091528523.1

3. Sulfite reductase (NADPH2), EC 1.8.1.2
   5 H+ + 3 Nicotinamide adenine dinucleotide phosphate - reduced + Sulfite => 3 H2O + Hydrogen sulfide + 3 Nicotinamide adenine dinucleotide phosphate  (cytosol)

4. MSHAMID
   H2O + Bimane conjugated mycothiol (mtb) => 1D-myo-inositol 2-deoxy-D-glucopyranoside + Acetyl-cystine-bimane  (cytosol)
   Genes: WP_091521764.1

5. Mycothiol synthase
   Acetyl-CoA + Cys-1D-myo-inositol 2-deoxy-D-glucopyranoside => Coenzyme A + Mycothiol (reduced)  (cytosol)
   Genes: WP_091523513.1

Subsystem: Sulfur metabolism